Metabolic network seed_Opt99287_1 of Salmonella typhimurium (strain LT2 / SGSC1412 / ATCC 700720): one group of reactions.

- glyoxylate carboxy-lyase (dimerizing; tartronate-semialdehyde-forming) (rxn00010): H(+) + 2 glyoxylate => CO2 + 2-hydroxy-3-oxopropanoate [cytoplasm]. Genes: peg.502
- 3-dehydro-L-gulonate-6-phosphate carboxy-lyase (rxn04928): 3-dehydro-L-gulonate 6-phosphate + H(+) => L-xylulose 5-phosphate + CO2 [cytoplasm]. Genes: peg.4220
- oxaloacetate carboxy-lyase (pyruvate-forming) (rxn00162): H(+) + oxaloacetate => CO2 + pyruvate [cytoplasm]. Genes: peg.56 or (peg.3237 and peg.3238 and peg.3239) or peg.55 or peg.57 or (peg.734 and peg.735)
- L-ornithine carboxy-lyase (putrescine-forming) (rxn00470): H(+) + L-ornithine => putrescine + CO2 [cytoplasm]. Genes: peg.3006 or peg.674
- R00755 (rxn00544): 2-(1-hydroxyethyl)thiamine diphosphate <=> thiamine diphosphate + acetaldehyde [cytoplasm]. Genes: peg.2327
- phosphate:oxaloacetate carboxy-lyase (adding phosphate;phosphoenolpyruvate-forming) (rxn00251): CO2 + phosphoenolpyruvate + H2O <=> H(+) + oxaloacetate + phosphate [cytoplasm]. Genes: peg.3972
- N-[(R)-4'-Phosphopantothenoyl]-L-cysteine carboxy-lyase (rxn02341): H(+) + N-[(R)-4-phosphopantothenoyl]-L-cysteine => CO2 + (R)-4'-phosphopantetheine [cytoplasm]. Genes: peg.3606
- ATP:oxaloacetate carboxy-lyase (transphosphorylating;phosphoenolpyruvate-forming) (rxn00247): ATP + oxaloacetate => ADP + CO2 + phosphoenolpyruvate [cytoplasm]. Genes: peg.3380
- L-threonine acetaldehyde-lyase (glycine-forming) (rxn00541): L-threonine <=> glycine + acetaldehyde [cytoplasm]. Genes: peg.901
- Uroporphyrinogen-III carboxy-lyase (rxn02288): 4 CO2 + coproporphyrinogen III <=> 4 H(+) + uroporphyrinogen III [cytoplasm]. Genes: peg.4009
- 1-(5-phospho-D-ribosyl)-5-amino-4-imidazolecarboxylate carboxy-lyase (rxn02938): H(+) + 5-amino-1-(5-phospho-D-ribosyl)imidazole-4-carboxylate => 5-amino-1-(5-phospho-beta-D-ribosyl)imidazole + CO2 [cytoplasm]. Genes: peg.518 and peg.519
- D-arabino-hex-3-ulose-6-phosphate formaldehyde-lyase (D-ribulose-5-phosphate-forming) (rxn03643): formaldehyde + D-ribulose 5-phosphate <=> D-arabino-hex-3-ulose 6-phosphate [cytoplasm]. Genes: peg.2661
- 4-(2-carboxyphenyl)-4-oxobutanoyl-CoA dehydratase (cyclizing) (rxn05024): H(+) + 2-succinylbenzoyl-CoA => 1,4-dihydroxy-2-naphthoyl-CoA + H2O [cytoplasm]. Genes: peg.2230
- Phosphatidylserine decarboxylase (n-C12:0) (rxn09197): CO2 + phosphatidylethanolamine didodecanoyl <=> phosphatidylserine didodecanoyl [cytoplasm]. Genes: peg.4185
- Phosphatidylserine decarboxylase (n-C14:0) (rxn09198): CO2 + phosphatidylethanolamine ditetradecanoyl <=> phosphatidylserine ditetradecanoyl [cytoplasm]. Genes: peg.4185
- Phosphatidylserine decarboxylase (n-C14:1) (rxn09199): CO2 + phosphatidylethanolamine ditetradec-7-enoyl <=> phosphatidylserine ditetradec-7-enoyl [cytoplasm]. Genes: peg.4185
- Phosphatidylserine decarboxylase (n-C16:1) (rxn09201): CO2 + phosphatidylethanolamine dihexadec-9enoyl <=> phosphatidylserine dihexadec-9-enoyl [cytoplasm]. Genes: peg.4185
- Phosphatidylserine decarboxylase (n-C18:1) (rxn09203): CO2 + phosphatidylethanolamine dioctadec-11-enoyl <=> phosphatidylserine dioctadec-11-enoyl [cytoplasm]. Genes: peg.4185
- isoheptadecanoyl-phosphatidylserine decarboxylase (rxn10232): Diisoheptadecanoylphosphatidylserine <=> CO2 + Diisoheptadecanoylphosphatidylethanolamine [cytoplasm]. Genes: peg.4185
- anteisoheptadecanoyl-phosphatidylserine decarboxylase (rxn10233): Dianteisoheptadecanoylphosphatidylserine <=> CO2 + Dianteisoheptadecanoylphosphatidylethanolamine [cytoplasm]. Genes: peg.4185
- isotetradecanoyl-phosphatidylserine decarboxylase (rxn10234): Diisotetradecanoylphosphatidylserine <=> CO2 + Diisotetradecanoylphosphatidylethanolamine [cytoplasm]. Genes: peg.4185
- isopentadecanoyl-phosphatidylserine decarboxylase (rxn10235): Diisopentadecanoylphosphatidylserine <=> CO2 + Diisopentadecanoylphosphatidylethanolamine [cytoplasm]. Genes: peg.4185
- anteisopentadecanoyl-phosphatidylserine decarboxylase (rxn10236): Dianteisopentadecanoylphosphatidylserine <=> CO2 + Dianteisopentadecanoylphosphatidylethanolamine [cytoplasm]. Genes: peg.4185
- isohexadecanoyl-phosphatidylserine decarboxylase (rxn10237): Diisohexadecanoylphosphatidylserine <=> CO2 + Diisohexadecanoylphosphatidylethanolamine [cytoplasm]. Genes: peg.4185
- (S)-3-hydroxy-3-methylglutaryl-CoA acetoacetate-lyase (acetyl-CoA-forming) (rxn00991): (3S)-3-hydroxy-3-methylglutaryl-CoA <=> acetyl-CoA + acetoacetate [cytoplasm]. Genes: peg.3011
- 1-(2-Carboxyphenylamino)-1-deoxy-D-ribulose-5-phosphate carboxy-lyase(cyclizing) (rxn02507): 1-(2-carboxyphenylamino)-1-deoxy-D-ribulose 5-phosphate + H(+) => CO2 + (1S,2R)-1-C-(indol-3-yl)glycerol 3-phosphate + H2O [cytoplasm]. Genes: peg.1671
- (2S,3R)-3-hydroxybutane-1,2,3-tricarboxylate pyruvate-lyase (succinate-forming) (rxn00289): (2S,3R)-3-hydroxybutane-1,2,3-tricarboxylate <=> pyruvate + succinate [cytoplasm]. Genes: peg.354
- O-Succinylbenzoyl-CoA 1,4-dihydroxy-2-naphthoate-lyase (rxn02898): 2-succinylbenzoyl-CoA => CoA + 1,4-dihydroxy-2-naphthoate [cytoplasm]. Genes: peg.2230
- Phosphatidylserine decarboxylase (n-C16:0) (rxn09200): CO2 + 1,2-dihexadecanoyl-sn-glycero-3-phosphoethanolamine <=> phosphatidylserine dihexadecanoyl [cytoplasm]. Genes: peg.4185
- Phosphatidylserine decarboxylase (n-C18:0) (rxn09202): CO2 + phosphatidylethanolamine dioctadecanoyl <=> phosphatidylserine dioctadecanoyl [cytoplasm]. Genes: peg.4185
- Uroporphyrinogen I carboxy-lyase (rxn03384): coproporphyrinogen I + 4 CO2 <=> 4 H(+) + uroporphyrinogen I [cytoplasm]. Genes: peg.4009
- Sedoheptulose 1,7-bisphosphate D-glyceraldehyde-3-phosphate-lyase (rxn01334): D-erythrose 4-phosphate + dihydroxyacetone phosphate <=> D-sedoheptulose 1,7-bisphosphate [cytoplasm]. Genes: peg.2066 or peg.2961
- chorismate pyruvate-lyase (amino-accepting; anthranilate-forming) (rxn00726): chorismate + NH4(+) => anthranilate + H(+) + pyruvate + H2O [cytoplasm]. Genes: peg.1669 and peg.1670
- orotidine-5'-phosphate carboxy-lyase (UMP-forming) (rxn00710): orotidine 5'-phosphate + H(+) => UMP + CO2 [cytoplasm]. Genes: peg.1653
- isocitrate glyoxylate-lyase (succinate-forming) (rxn00336): isocitrate(3-) <=> succinate + glyoxylate [cytoplasm]. Genes: peg.4022
- R03277 (rxn02346): 2-dehydro-3-deoxy-D-glucarate <=> pyruvate + 2-hydroxy-3-oxopropanoate [cytoplasm]. Genes: peg.3138
- 5-Dehydro-4-deoxy-D-glucarate tartronate-semialdehyde-lyase (rxn01990): 5-dehydro-4-deoxy-D-glucarate <=> pyruvate + 2-hydroxy-3-oxopropanoate [cytoplasm]. Genes: peg.3138
- 3-octaprenyl-4-hydroxybenzoate carboxy-lyase (rxn03393): 4-hydroxy-3-(all-trans-octaprenyl)benzoate + H(+) => 2-all-trans-octaprenylphenol + CO2 [cytoplasm]. Genes: peg.3837
- L-threonine-O-3-phosphate carboxy-lyase (rxn04385): O-phospho-L-threonine + H(+) => (R)-1-aminopropan-2-yl phosphate + CO2 [cytoplasm]. Genes: peg.624
- D-fructose-1,6-bisphosphate D-glyceraldehyde-3-phosphate-lyase (glycerone-phosphate-forming) (rxn00786): beta-D-fructose 1,6-bisphosphate <=> D-glyceraldehyde 3-phosphate + dihydroxyacetone phosphate [cytoplasm]. Genes: peg.2066 or peg.2961
- D-tagatose 1,6-bisphosphate D-glyceraldehyde-3-phosphate-lyase (glycerone-phosphate-forming) (rxn00787): D-tagatofuranose 1,6-bisphosphate <=> D-glyceraldehyde 3-phosphate + dihydroxyacetone phosphate [cytoplasm]. Genes: peg.3142
- 4-hydroxy-2-oxoglutarate glyoxylate-lyase (pyruvate-forming) (rxn00328): 4-hydroxy-2-oxoglutarate <=> pyruvate + glyoxylate [cytoplasm]. Genes: peg.1824
- R01647 (rxn01203): (4S)-4-hydroxy-2-oxoheptanedioate => succinate semialdehyde + pyruvate [cytoplasm]. Genes: peg.1072
- 2-amino-4-hydroxy-6-(D-erythro-1,2,3-trihydroxypropyl)-7,8-dihydropteridine glycolaldehyde-lyase (rxn02504): Dihydroneopterin <=> 6-hydroxymethyl-7,8-dihydropterin + glycolaldehyde [cytoplasm]. Genes: peg.3097
- (1S,2R)-1-C-(indol-3-yl)glycerol 3-phosphate D-glyceraldehyde-3-phosphate-lyase (rxn01682): D-glyceraldehyde 3-phosphate + indole <=> (1S,2R)-1-C-(indol-3-yl)glycerol 3-phosphate [cytoplasm]. Genes: peg.1672 and peg.1673
- 2-dehydro-3-deoxy-D-gluconate-6-phosphate D-glyceraldehyde-3-phosphate-lyase (rxn03884): D-glyceraldehyde 3-phosphate + pyruvate <=> 2-dehydro-3-deoxy-6-phospho-D-gluconate [cytoplasm]. Genes: peg.1824
- 2-deoxy-D-ribose-5-phosphate acetaldehyde-lyase (D-glyceraldehyde-3-phosphate-forming) (rxn00784): D-glyceraldehyde 3-phosphate + acetaldehyde <=> 2-deoxy-D-ribose 5-phosphate [cytoplasm]. Genes: peg.4392
- L-Fuculose-1-phosphate lactaldehyde-lyase (rxn01620): L-fuculose 1-phosphate <=> (S)-lactaldehyde + dihydroxyacetone phosphate [cytoplasm]. Genes: peg.2870
- L-Rhamnulose-1-phosphate lactaldehyde-lyase (rxn01621): L-rhamnulose 1-phosphate <=> (S)-lactaldehyde + dihydroxyacetone phosphate [cytoplasm]. Genes: peg.3899
- L-lysine carboxy-lyase (cadaverine-forming) (rxn00322): L-lysine + H(+) => CO2 + cadaverine [cytoplasm]. Genes: peg.232 or peg.2473
- S-adenosyl-L-methionine carboxy-lyase [(5-deoxy-5-adenosyl)(3-aminopropyl)methylsulfonium-forming] (rxn00127): S-adenosyl-L-methionine + H(+) => S-adenosyl 3-(methylsulfanyl)propylamine + CO2 [cytoplasm]. Genes: peg.163
- meso-2,6-diaminoheptanedioate carboxy-lyase (L-lysine-forming) (rxn00313): H(+) + meso-2,6-diaminopimelate => L-lysine + CO2 [cytoplasm]. Genes: peg.2283 or peg.2907
- D-ribulose 5-phosphate formate-lyase (L-3,4-dihydroxybutan-2-one 4-phosphate-forming) (rxn05040): D-ribulose 5-phosphate => 1-deoxy-L-glycero-tetrulose 4-phosphate + H(+) + formate [cytoplasm]. Genes: peg.1657 and peg.3086
- D-Fructose 1-phosphate D-glyceraldehyde-3-phosphate-lyase (rxn01870): beta-D-fructose 1-phosphate <=> D-glyceraldehyde + dihydroxyacetone phosphate [cytoplasm]. Genes: peg.2961
- L-aspartate 1-carboxy-lyase (beta-alanine-forming) (rxn00346): L-aspartate + H(+) => CO2 + beta-alanine [cytoplasm]. Genes: peg.178
- 2-oxo-4-hydroxy-4-carboxy-5-ureidoimidazoline decarboxylase (rxn04456): (S)-2-oxo-4-hydroxy-4-carboxy-5-ureidoimidazoline + H(+) => CO2 + allantoin [cytoplasm]
- 4-amino-4-deoxychorismate pyruvate-lyase (rxn03841): 4-amino-4-deoxychorismate => H(+) + pyruvate + 4-aminobenzoate [cytoplasm]. Genes: peg.1159
- Chorismate pyruvate-lyase (amino-accepting) (rxn00727): chorismate + L-glutamine => anthranilate + H(+) + pyruvate + L-glutamate [cytoplasm]. Genes: peg.1669 and peg.1670
- L-arginine carboxy-lyase (agmatine-forming) (rxn00405): H(+) + L-arginine => CO2 + agmatine [cytoplasm]. Genes: peg.2979 or peg.4134
- chorismate pyruvate-lyase (4-hydroxybenzoate-forming) (rxn00966): chorismate => 4-hydroxybenzoate + pyruvate [cytoplasm]. Genes: peg.4071
- citrate oxaloacetate-lyase (forming acetate from the pro-S carboxymethyl group of citrate) (rxn00265): citrate <=> acetate + oxaloacetate [cytoplasm]. Genes: peg.601 and peg.602

Group: Lyases: carbon-carbon lyases (EC 4.1)
